ADP-L-glycero-beta-D-manno-heptose biosynthesis in Methylovorus glucosotrophus SIP3-4

Class: Nucleotide-sugar biosynthesis. Proteins placed by automatic annotation (unreviewed entries).

Sub-pathway: ADP-L-glycero-beta-D-manno-heptose from D-glycero-beta-D-manno-heptose 7-phosphate
Step 3 of 4: D-glycero-beta-D-manno-heptose 1-phosphate adenylyltransferase (EC 2.7.7.70); D-glycero-beta-D-manno-heptose-7-phosphate kinase (EC 2.7.1.167). Genes: hldE (Msip34_1890, C6X6Y9)
  D-glycero-beta-D-manno-heptose 1-phosphate + ATP + H(+) = ADP-D-glycero-beta-D-manno-heptose + diphosphate [RHEA:27465]
  D-glycero-beta-D-manno-heptose 7-phosphate + ATP = D-glycero-beta-D-manno-heptose 1,7-bisphosphate + ADP + H(+) [RHEA:27473]
Step 4 of 4: ADP-glyceromanno-heptose 6-epimerase (EC 5.1.3.20). Genes: hldD (Msip34_1888, C6X6Y7)
  ADP-D-glycero-beta-D-manno-heptose = ADP-L-glycero-beta-D-manno-heptose [RHEA:17577]
